Type II secretion/Type IV pili in Candidatus Campbellbacteria bacterium GW2011 OD1 34 28

Genome GCA_001029775.1 (Other_Bacteria); 9 of 27 orthologous groups present.

- FimT, Type IV pilus assembly protein FimT or FimU (COG4970): UR58_C0001G0149 (AKM83866.1, 156 aa)
- GspE, Type II secretion system/type IV pilus assembly ATPase GspE/PulE/PilB (COG2804): UR58_C0001G0108 (AKM83825.1, 574 aa), UR58_C0001G0151 (AKM83868.1, 582 aa), UR58_C0001G0242 (AKM83959.1, 556 aa)
- GspF, Type II secretion system/type IV pilus membrane platform protein GspF/PulF/PilC (COG1459): UR58_C0001G0105 (AKM83822.1, 400 aa), UR58_C0001G0150 (AKM83867.1, 404 aa)
- GspL, Type II secretion system/type IV pilus alignment protein GspL/PulL/PilM (COG4972): UR58_C0001G0113 (AKM83830.1, 378 aa), UR58_C0001G0289 (AKM84006.1, 380 aa)
- GspM, Type II secretion system/type IV pilus alignment protein GspM/PulM/PilN (COG3166): UR58_C0001G0111 (AKM83828.1, 194 aa)
- GspO, Type II secretion system/type IV prepilin peptidase GspO/PulO/PilD (COG1989): UR58_C0001G0103 (AKM83820.1, 281 aa)
- GspO, Type II secretion system/type IV prepilin peptidase GspO/PulO/PilD (COG2165): UR58_C0001G0101 (AKM83818.1, 179 aa), UR58_C0001G0102 (AKM83819.1, 207 aa), UR58_C0001G0104 (AKM83821.1, 134 aa), UR58_C0001G0376 (AKM84093.1, 213 aa), UR58_C0001G0378 (AKM84095.1, 189 aa), UR58_C0001G0384 (AKM84101.1, 180 aa)
- PilO, Type II secretion system/type IV pilus alignment protein PilO (COG3167): UR58_C0001G0110 (AKM83827.1, 181 aa)
- PilT, Type IV pilus retraction ATPase PilT/PilU (COG2805): UR58_C0001G0106 (AKM83823.1, 353 aa)
Not found in this genome: EpsS (COG6003), GspC (COG3031), GspD (COG1450), GspN (COG6001), GspS (COG6002), ComE (COG4796), PulJ (COG4795), FimV (COG3170), PilA (COG4969), PilE (COG4968), PilF (COG3063), PilJ (COG6004), PilV (COG4967), PilW (COG4966), PilX (COG4726), PilY1 (COG3419), PilX2 (COG6006), PilY2 (COG6005)
